Protoheme biosynthesis in Agrobacterium oryzihabitans

Class: Porphyrin-containing compound metabolism. Proteins placed by automatic annotation (unreviewed entries).

Sub-pathway: protoheme from protoporphyrin-IX
Step 1 of 1: protoporphyrin ferrochelatase (EC 4.98.1.1); coproporphyrin ferrochelatase (EC 4.99.1.9). Genes: hemH (G3A56_20820, A0A7L5BND7)
  heme b + 2 H(+) = protoporphyrin IX + Fe(2+) [RHEA:22584]
  Fe-coproporphyrin III + 2 H(+) = coproporphyrin III + Fe(2+) [RHEA:49572]
